L-methionine biosynthesis via salvage pathway in Zhongshania aliphaticivorans

Class: Amino-acid biosynthesis. Proteins placed by automatic annotation (unreviewed entries).

Sub-pathway: L-methionine from S-methyl-5-thio-alpha-D-ribose 1-phosphate
Step 1 of 6: S-methyl-5-thioribose-1-phosphate isomerase (EC 5.3.1.23). Genes: mtnA (IHBHHGIJ_02145, A0A5S9P5V7)
  5-(methylsulfanyl)-alpha-D-ribose 1-phosphate = 5-(methylsulfanyl)-D-ribulose 1-phosphate [RHEA:19989]
  5-deoxy-alpha-D-ribose 1-phosphate = 5-deoxy-D-ribulose 1-phosphate [RHEA:61296]
Step 2 of 6: methylthioribulose 1-phosphate dehydratase (EC 4.2.1.109). Genes: mtnB (IHBHHGIJ_02146, A0A5S9NMI5)
  5-(methylsulfanyl)-D-ribulose 1-phosphate = 5-methylsulfanyl-2,3-dioxopentyl phosphate + H2O [RHEA:15549]
Step 3 of 6: acireductone synthase (EC 3.1.3.77). Genes: mtnC (IHBHHGIJ_02148, A0A5S9NMZ4)
  5-methylsulfanyl-2,3-dioxopentyl phosphate + H2O = 1,2-dihydroxy-5-(methylsulfanyl)pent-1-en-3-one + phosphate [RHEA:21700]
Step 5 of 6: acireductone dioxygenase (Ni(2+)-requiring) (EC 1.13.11.53); acireductone dioxygenase (Fe(2+)-requiring) (EC 1.13.11.54). Genes: mtnD (IHBHHGIJ_02147, A0A5S9NL21)
  1,2-dihydroxy-5-(methylsulfanyl)pent-1-en-3-one + O2 = 3-(methylsulfanyl)propanoate + CO + formate + 2 H(+) [RHEA:14161]
  1,2-dihydroxy-5-(methylsulfanyl)pent-1-en-3-one + O2 = 4-methylsulfanyl-2-oxobutanoate + formate + 2 H(+) [RHEA:24504]
